Organism: Deinococcus peraridilitoris DSM 19664. Proteins placed by automatic annotation (unreviewed entries).

Sub-pathway: D-fructose 6-phosphate from N-acetylneuraminate
Step 3 of 5: N-acylglucosamine-6-phosphate 2-epimerase (EC 5.1.3.9). Genes: murQ (Deipe_4177, L0A8R0)
  an N-acyl-D-glucosamine 6-phosphate = an N-acyl-D-mannosamine 6-phosphate [RHEA:23932]

Pathway: N-acetylneuraminate degradation (amino-sugar metabolism) in Deinococcus peraridilitoris DSM 19664.
